# TUBG1
Organism: Homo sapiens
Evidence: text mining, prediction, high-throughput screens or automatic expansion of pathway diagrams; not curated as such by hand
Identifier: P23258
Protein name: Tubulin gamma-1 chain

Text-mined or predicted regulation:
TP53 (Cellular tumor antigen p53) represses transcription of TUBG1 [GEREDB; PMID 19799129]
Transcription factors without a cited paper, each regulates transcription of TUBG1: CEBPA, CTCF, EGR1, ESR1, ETS1, FOS, FOXP1, HNF4A, TFAP2C [PAZAR, DoRothEA confidence D]; MYC [RegNetwork, TRED, DoRothEA confidence D]